Organism: Leucothrix pacifica. Proteins placed by automatic annotation (unreviewed entries).

Sub-pathway: thiamine phosphate from 4-amino-2-methyl-5-diphosphomethylpyrimidine and 4-methyl-5-(2-phosphoethyl)-thiazole
Step 1 of 1: thiamine phosphate synthase (EC 2.5.1.3). Genes: DKW60_08925 (A0A317CKT1)
  4-methyl-5-(2-phosphooxyethyl)-thiazole + 4-amino-2-methyl-5-(diphosphooxymethyl)pyrimidine + H(+) = thiamine phosphate + diphosphate [RHEA:22328]
  2-(2-carboxy-4-methylthiazol-5-yl)ethyl phosphate + 4-amino-2-methyl-5-(diphosphooxymethyl)pyrimidine + 2 H(+) = thiamine phosphate + CO2 + diphosphate [RHEA:47848]
  2-[(2R,5Z)-2-carboxy-4-methylthiazol-5(2H)-ylidene]ethyl phosphate + 4-amino-2-methyl-5-(diphosphooxymethyl)pyrimidine + 2 H(+) = thiamine phosphate + CO2 + diphosphate [RHEA:47844]

Sub-pathway: thiamine diphosphate from thiamine phosphate
Step 1 of 1: thiamine-phosphate kinase (EC 2.7.4.16). Genes: thiL (DKW60_01745, A0A317CQC1)
  thiamine phosphate + ATP = thiamine diphosphate + ADP [RHEA:15913]

Not placed at a step:
Member: phosphomethylpyrimidine synthase (EC 4.1.99.17). Genes: thiC (DKW60_08905, A0A317CNZ0)
  5-amino-1-(5-phospho-beta-D-ribosyl)imidazole + S-adenosyl-L-methionine = 4-amino-2-methyl-5-(phosphooxymethyl)pyrimidine + CO + 5'-deoxyadenosine + formate + L-methionine + 3 H(+) [RHEA:24840]
Member: thiazole synthase (EC 2.8.1.10). Genes: thiG (DKW60_08920, A0A317CHN5)
  [ThiS sulfur-carrier protein]-C-terminal-Gly-aminoethanethioate + 2-iminoacetate + 1-deoxy-D-xylulose 5-phosphate = [ThiS sulfur-carrier protein]-C-terminal Gly-Gly + 2-[(2R,5Z)-2-carboxy-4-methylthiazol-5(2H)-ylidene]ethyl phosphate + 2 H2O + H(+) [RHEA:26297]

Pathway: thiamine diphosphate biosynthesis (cofactor biosynthesis) in Leucothrix pacifica.
